Serine biosynthesis in Cloacibacterium normanense NRS-1

Genome GCF_003860565.1 (Bacteroidota); 4 of 4 orthologous groups present.

- SerA, Phosphoglycerate dehydrogenase (COG0111; EC 1.1.1.95): EB819_RS05320 (WP_069799312.1, 319 aa), EB819_RS06150 (WP_069796587.1, 318 aa), EB819_RS10070 (WP_069800268.1, 316 aa)
  (2R)-3-phosphoglycerate + NAD(+) = 3-phosphooxypyruvate + NADH + H(+)
- SerC, Phosphoserine aminotransferase (COG1932; EC 2.6.1.52): EB819_RS05315 (WP_069799314.1, 351 aa)
  (1) O-phospho-L-serine + 2-oxoglutarate = 3-phosphooxypyruvate + L-glutamate. (2) 4-(phosphooxy)-L-threonine + 2-oxoglutarate = (R)-3-hydroxy-2-oxo-4-phosphooxybutanoate + L-glutamate
- SerB, Phosphoserine phosphatase (COG0560; EC 3.1.3.3): EB819_RS02605 (WP_069797666.1, 195 aa), EB819_RS05980 (WP_317126176.1, 400 aa)
  (1) O-phospho-L-serine + H2O = L-serine + phosphate. (2) O-phospho-D-serine + H2O = D-serine + phosphate
- GlyA, Glycine/serine hydroxymethyltransferase (COG0112; EC 2.1.2.1): EB819_RS08625 (WP_069797568.1, 423 aa)
  (6R)-5,10-methylene-5,6,7,8-tetrahydrofolate + glycine + H2O = (6S)-5,6,7,8-tetrahydrofolate + L-serine
